Pathway: Galactose metabolism - Borreliella americana
KEGG pathway bame00052
Organism: Borreliella americana (Prokaryotes > Bacteria > Spirochaetota > Borreliella)
Projected from a reference pathway through KEGG orthologs, so not all of it need apply to this organism.
Class: Metabolism > Carbohydrate metabolism

Reactions:
- D-Tagatose 6-phosphate <=> D-Tagatose 1,6-bisphosphate. D-Tagatose 6-phosphate + ATP <=> D-Tagatose 1,6-bisphosphate + ADP (R03236, EC 2.7.1.11). Catalysed by 6-phosphofructokinase 1: QIA01_03660.
- D-Tagatose 6-phosphate <=> D-Tagatose 1,6-bisphosphate. CTP + D-Tagatose 6-phosphate <=> CDP + D-Tagatose 1,6-bisphosphate (R03237, EC 2.7.1.11). Catalysed by 6-phosphofructokinase 1: QIA01_03660.
- D-Tagatose 6-phosphate <=> D-Tagatose 1,6-bisphosphate. UTP + D-Tagatose 6-phosphate <=> UDP + D-Tagatose 1,6-bisphosphate (R03238, EC 2.7.1.11). Catalysed by 6-phosphofructokinase 1: QIA01_03660.
- D-Tagatose 6-phosphate <=> D-Tagatose 1,6-bisphosphate. ITP + D-Tagatose 6-phosphate <=> IDP + D-Tagatose 1,6-bisphosphate (R03239, EC 2.7.1.11). Catalysed by 6-phosphofructokinase 1: QIA01_03660.
- D-Glucose 1-phosphate <=> UDP-glucose. UTP + D-Glucose 1-phosphate <=> Diphosphate + UDP-glucose (R00289, EC 2.7.7.9). Catalysed by UTP--glucose-1-phosphate uridylyltransferase: QIA01_00015, QIA01_01020.
